# Shigellosis - Serratia liquefaciens
KEGG pathway slq05131
Organism: Serratia liquefaciens (Prokaryotes > Bacteria > Enterobacteria > Serratia)
Projected from a reference pathway through KEGG orthologs, so not all of it need apply to this organism.
Only part of this genome's gene assignments is listed here.
Class: Human Diseases > Infectious disease: bacterial

## Genes
M495_07160: type-1 fimbrial protein subunit [K07345]
